# Inositol phosphate metabolism - Xanthomonas theicola
KEGG pathway xth00562
Organism: Xanthomonas theicola (Prokaryotes > Bacteria > other Gammaproteobacteria > Xanthomonas)
Genes are placed on KEGG's reference pathway by orthology. The organism may not use every step.
Only part of this genome's gene assignments is listed here.
Class: Metabolism > Carbohydrate metabolism

## Reactions
- 1D-myo-Inositol 3-phosphate => myo-Inositol. 1D-myo-Inositol 3-phosphate + H2O <=> myo-Inositol + Orthophosphate (R01187, EC 3.1.3.25). Catalysed by myo-inositol-1(or 4)-monophosphatase: G4Q83_04200, G4Q83_12490.
- 1-Phosphatidyl-D-myo-inositol => Inositol 1-phosphate. 1-Phosphatidyl-D-myo-inositol + H2O <=> Inositol 1-phosphate + 1,2-Diacyl-sn-glycerol (R03332, EC 3.1.4.3). Catalysed by phospholipase C: G4Q83_08955, G4Q83_21130.
- Inositol 1-phosphate => myo-Inositol. Inositol 1-phosphate + H2O <=> myo-Inositol + Orthophosphate (R01185, EC 3.1.3.25). Catalysed by myo-inositol-1(or 4)-monophosphatase: G4Q83_04200, G4Q83_12490.
- Glycerone phosphate => D-Glyceraldehyde 3-phosphate. D-Glyceraldehyde 3-phosphate <=> Glycerone phosphate (R01015, EC 5.3.1.1). Catalysed by triosephosphate isomerase (TIM): G4Q83_02160.
- myo-Inositol 4-phosphate => myo-Inositol. myo-Inositol 4-phosphate + H2O <=> myo-Inositol + Orthophosphate (R01186, EC 3.1.3.25). Catalysed by myo-inositol-1(or 4)-monophosphatase: G4Q83_04200, G4Q83_12490.
- Phytic acid => Inositol 1,2,3,5,6-pentakisphosphate. Phytic acid + H2O <=> Inositol 1,2,3,5,6-pentakisphosphate + Orthophosphate (R03372, EC 3.1.3.26). Catalysed by 4-phytase / acid phosphatase: G4Q83_01245, G4Q83_02555.
